# Integrated stress response (ISR) signaling pathway - Brevibacterium aurantiacum
KEGG pathway blin04156
Organism: Brevibacterium aurantiacum (Prokaryotes > Bacteria > Actinomycetota > Brevibacterium)
Projected from a reference pathway through KEGG orthologs, so not all of it need apply to this organism.
Class: Cellular Processes > Cell growth and death

## Genes
BLSMQ_3865: tRNA-Met [K14230]
BLSMQ_3872: tRNA-Met [K14230]
BLSMQ_3873: tRNA-Met [K14230]
BLSMQ_3881: tRNA-Met [K14230]
BLSMQ_2047: Chaperone protein DnaK [K04043]
BLSMQ_3453: Chaperone protein DnaK [K04043]
BLSMQ_3026: Heat shock protein 60 family chaperone GroEL [K04077; EC 5.6.1.7]
BLSMQ_3242: Heat shock protein 60 family chaperone GroEL [K04077; EC 5.6.1.7]
